Organism: Venustampulla echinocandica. Proteins placed by automatic annotation (unreviewed entries).

Other members. Genes: BP5553_06511 (A0A370TK50)

Pathway: ergosterol biosynthesis (steroid metabolism) in Venustampulla echinocandica.
